Heme synthesis in Pan paniscus
Subsystem of 9597 (GEMsforTrophicLevels), a genome-scale metabolic model of Pan paniscus. It holds 4 reactions and 2 genes.

1. Protoporphyrinogen Oxidase, Mitochondrial, EC 1.3.3.4
   3 O2 + 2 protoporphyrinogen IX → 6 H2O + 2 protoporphyrin  (mitochondria)
   Genes: PPOX
   Evidence: PMID 8771201

2. Ferrochelatase, Mitochondrial, EC 4.99.1.1
   Fe2+ + protoporphyrin → 2 H+ + heme  (mitochondria)
   Genes: FECH
   Evidence: PMID 7983009

3. Protoporphyrinogen Oxidase (Aerobic)
   1.5 O2 + protoporphyrinogen IX → 3 H2O + protoporphyrin  (cytosol)
   Evidence: PMID 21749716

4. Ferrochelatase, Cytosol
   Fe2+ + protoporphyrin → 2 H+ + heme  (cytosol)
   Evidence: PMID 21749716